Glycogen biosynthesis in Haloactinospora alba

Class: Glycan biosynthesis. Proteins placed by automatic annotation (unreviewed entries).

Member: maltokinase (EC 2.7.1.175). Genes: FHX37_0728 (A0A543NGH6)
  D-maltose + ATP = alpha-maltose 1-phosphate + ADP + H(+) [RHEA:31915]
Other members. Genes: glgB (FHX37_0727, A0A543NG70)
